One subsystem of AGORA2 Stobaculum longum ACC2, a genome-scale metabolic model of Stobaculum longum ACC2, version 2.01: 4 reactions and 3 genes.
Reactions are grouped by the subsystem they have in other AGORA2 strains.

reaction | equation | compartment | EC | gene rule | PMID
Dimethylallyltranstransferase | Dimethylallyl diphosphate + Isopentenyl diphosphate → Geranyl diphosphate + Diphosphate | cytoplasm | 2.5.1.1 | unknown genes and HMPREF9623_RS02850 and unknown gene | -
Geranyltranstransferase | Geranyl diphosphate + Isopentenyl diphosphate → Farnesyl diphosphate + Diphosphate | cytoplasm | 2.5.1.10 | unknown gene and HMPREF9623_RS02850 and unknown genes | -
Farnesyltranstransferase | Farnesyl diphosphate + Isopentenyl diphosphate → 2-trans,6-trans,10-trans-geranylgeranyl diphosphate(3-) + Diphosphate | cytoplasm | 2.5.1.29 | HMPREF9623_RS00955 | -
Farnesyltranstransferase (Trans, Trans, Cis-Geranylgeranyl Diphosphate-Generating) | Farnesyl diphosphate + Isopentenyl diphosphate → Diphosphate + trans,trans,cis-Geranylgeranyl diphosphate | cytoplasm | 2.5.1.- | HMPREF9623_RS00140 | -

Subsystem: Cholesterol metabolism